A KEGG organism pathway
Organism: Lipotes vexillifer (Yangtze River dolphin) (Eukaryotes > Animals > Mammals > Artiodactyla)
Projected from a reference pathway through KEGG orthologs, so not all of it need apply to this organism.

Interactions and regulation (reference wiring, genes placed by orthology)
OR2AT4 group (OR2AT4, OR10A5, OR6Q1, OR10K1, 103068535 [OLFR], 103069706 [OLFR], 103071751 [OLFR], 103072077 [OLFR], 103072121 [OLFR], 103072619 [OLFR], 103072849 [OLFR], 103072893 [OLFR], 103074698 [OLFR], 103074994 [OLFR], 103078557 [OLFR], 103079957 [OLFR], 103080227 [OLFR], 103081246 [OLFR], 103081794 [OLFR], 103083585 [OLFR], 103087007 [OLFR], 103088698 [OLFR], 103089370 [OLFR], 103089577 [OLFR], 103089835 [OLFR]) activates GNAL/GNB1/GNG13.
GNAL/GNB1/GNG13 activates ADCY3.
ADCY3 activates 3',5'-Cyclic AMP.
3',5'-Cyclic AMP activates CNGA2/CNGA4/CNGB1.
Calcium cation activates ANO2.
Calcium cation activates NCALD by binding.
NCALD activates GUCY2D.
GUCY2D activates 3',5'-Cyclic GMP.
3',5'-Cyclic GMP activates PRKG1/PRKG2 and CNGA3.
GRK3/GRK2 inhibits OR2AT4 group by phosphorylation.
3',5'-Cyclic AMP activates PRKACA/PRKACB.
PRKACA/PRKACB inhibits OR2AT4 group by phosphorylation.
ARRB2/ARRB1 inhibits OR2AT4 group by phosphorylation.
RGS2 inhibits ADCY3.
3',5'-Cyclic GMP activates PDE2A.
Calcium cation activates CALML4 group (CALML4, CALML5, CALML6, CALM1, CALM2, CALM3, 103074541 [CALM]) by binding.
CALML4 group inhibits CNGA2/CNGA4/CNGB1.
CALML4 group activates CAMK2G group (CAMK2G, CAMK2B, CAMK2A, CAMK2D) and PDE1B/PDE1A/PDE1C.
CAMK2G group inhibits ADCY3 by phosphorylation.

Genes
GRK3 (103073421): beta-adrenergic receptor kinase 2 [K00910; EC 2.7.11.15]
GRK2 (103076247): LOW QUALITY PROTEIN: beta-adrenergic receptor kinase 1 [K00910; EC 2.7.11.15]
CALML4 (103072156): LOW QUALITY PROTEIN: calmodulin-like protein 4 [K02183]
103074541: LOW QUALITY PROTEIN: calmodulin-like protein 1-like [K02183]
CALML5 (103074817): calmodulin-like protein 5 [K02183]
CALML6 (103079915): calmodulin-like protein 6 [K02183]
CALM1 (103080762): calmodulin isoform X1 [K02183]
CALM2 (103087479): calmodulin [K02183]
CALM3 (103091655): calmodulin [K02183]
103068535: olfactory receptor 9G4-like [K04257]
103069706: olfactory receptor 11A1-like [K04257]
103071751: olfactory receptor 2T27-like [K04257]
103072077: putative olfactory receptor 10AC1-like [K04257]
103072121: olfactory receptor 4D11-like [K04257]
103072619: olfactory receptor-like protein OLF3-like [K04257]
103072849: olfactory receptor 2T11-like [K04257]
103072893: putative olfactory receptor ENSP00000348552-like [K04257]
103074698: olfactory receptor 51E1-like [K04257]
103074994: olfactory receptor 51E2-like [K04257]
OR2AT4 (103076547): olfactory receptor 2AT4-like [K04257]
103078557: putative olfactory receptor ENSP00000348552-like [K04257]
103079957: olfactory receptor 5AC2-like [K04257]
103080227: olfactory receptor 5AC1-like [K04257]
103081246: olfactory receptor 8K5-like [K04257]
103081794: olfactory receptor 147-like [K04257]
103083585: olfactory receptor 4D9-like [K04257]
OR10A5 (103085167): olfactory receptor 10A5-like [K04257]
103087007: olfactory receptor 9Q1-like [K04257]
OR6Q1 (103087282): olfactory receptor 6Q1-like [K04257]
103088698: olfactory receptor 10A4-like [K04257]
103089370: olfactory receptor 10H1-like [K04257]
103089577: olfactory receptor 8K5-like [K04257]
103089835: LOW QUALITY PROTEIN: putative olfactory receptor 2W6-like [K04257]
OR10K1 (103089876): olfactory receptor 10K1-like [K04257]
PRKACA (103074112): cAMP-dependent protein kinase catalytic subunit alpha isoform X1 [K04345; EC 2.7.11.11]
PRKACB (103077464): cAMP-dependent protein kinase catalytic subunit beta [K04345; EC 2.7.11.11]
ARRB2 (103072490): beta-arrestin-2 isoform X1 [K04439]
ARRB1 (103072843): beta-arrestin-1 [K04439]
CAMK2G (103072903): calcium/calmodulin-dependent protein kinase type II subunit gamma [K04515; EC 2.7.11.17]
CAMK2B (103075213): calcium/calmodulin-dependent protein kinase type II subunit beta isoform X1 [K04515; EC 2.7.11.17]
CAMK2A (103081366): calcium/calmodulin-dependent protein kinase type II subunit alpha isoform X1 [K04515; EC 2.7.11.17]
CAMK2D (103088458): LOW QUALITY PROTEIN: calcium/calmodulin-dependent protein kinase type II subunit delta [K04515; EC 2.7.11.17]
GNB1 (103069235): guanine nucleotide-binding protein G(I)/G(S)/G(T) subunit beta-1 isoform X1 [K04536]
GNG13 (103077256): guanine nucleotide-binding protein G(I)/G(S)/G(O) subunit gamma-13 [K04547]
GNAL (103070661): guanine nucleotide-binding protein G(olf) subunit alpha [K04633]
CNGA2 (103085871): cyclic nucleotide gated channel alpha 2 [K04949]
CNGA3 (103079451): cyclic nucleotide gated channel alpha 3 [K04950]
CNGA4 (103071762): cyclic nucleotide gated channel alpha 4 [K04951]
CNGB1 (103081105): cyclic nucleotide gated channel beta 1 [K04952]
SLC8A1 (103074445): sodium/calcium exchanger 1 isoform X1 [K05849]
103080144: solute carrier family 8 (sodium/calcium exchanger) [K05849]
SLC8A2 (103085990): sodium/calcium exchanger 2 [K05849]
PRKG1 (103071917): cGMP-dependent protein kinase 1 isoform X1 [K07376; EC 2.7.11.12]
ADCY3 (103076182): adenylate cyclase type 3 [K08043; EC 4.6.1.1]
GUCY2D (103070106): retinal guanylyl cyclase 1 [K12321; EC 4.6.1.2]
SLC24A4 (103082756): solute carrier family 24 (sodium/potassium/calcium exchanger), member 4 [K13752]
PDE1B (103073357): calcium/calmodulin-dependent 3',5'-cyclic nucleotide phosphodiesterase 1B isoform X1 [K13755; EC 3.1.4.17]
PDE1A (103079610): calcium/calmodulin-dependent 3',5'-cyclic nucleotide phosphodiesterase 1A isoform X1 [K13755; EC 3.1.4.17]
PDE1C (103089131): calcium/calmodulin-dependent 3',5'-cyclic nucleotide phosphodiesterase 1C isoform X1 [K13755; EC 3.1.4.17]
RGS2 (103070958): regulator of G-protein signaling 2 [K18154]
PDE2A (103087689): cGMP-dependent 3',5'-cyclic phosphodiesterase isoform X1 [K18283; EC 3.1.4.17]
PRKG2 (103091057): cGMP-dependent protein kinase 2 isoform X1 [K19477; EC 2.7.11.12]
ANO2 (103073282): anoctamin-2 [K19497]
NCALD (103084813): neurocalcin delta [K19695]

This pathway is Olfactory transduction - Lipotes vexillifer (Yangtze River dolphin).
KEGG pathway lve04740
Class: Organismal Systems > Sensory system
